Aminoacyl-tRNA biosynthesis in Eremothecium sinecaudum
Subsystem of ecModel_batch (Yeast-Species-GEMs, ec_Eremothecium_sinecaudum_GEM), a genome-scale metabolic model of Eremothecium sinecaudum. It holds 34 reactions and 35 genes.

1. arginyl-tRNA synthetase, EC 6.1.1.19
   ATP + L-arginine + tRNA(Arg) -> AMP + Arg-tRNA(Arg) + diphosphate  (cytoplasm)
   Genes: YDR341C

2. Asparaginyl-tRNA synthetase, EC 6.1.1.22
   ATP + L-asparagine + tRNA(Asn) -> AMP + Asn-tRNA(Asn) + diphosphate  (cytoplasm)
   Genes: DED81 [A0A109V016_9SACH]

3. Aspartyl-tRNA synthetase, EC 6.1.1.12
   ATP + L-aspartate + tRNA(Asp) -> AMP + Asp-tRNA(Asp) + diphosphate  (cytoplasm)
   Genes: DPS1 [A0A109V0C9_9SACH]

4. Aspartyl-tRNA synthetase, EC 6.1.1.12
   ATP + L-aspartate + tRNA(Asp) -> AMP + Asp-tRNA(Asp) + diphosphate  (mitochondrion)
   Genes: MSD1 [A0A120K1R1_9SACH]

5. cysteinyl-tRNA synthetase, EC 6.1.1.16
   ATP + L-cysteine + tRNA(Cys) -> AMP + Cys-tRNA(Cys) + diphosphate  (cytoplasm)
   Genes: YNL247W [A0A120K1N6_9SACH]

6. glutaminyl-tRNA synthetase, EC 6.1.1.18
   ATP + L-glutamine + tRNA(Gln) -> AMP + diphosphate + Gln-tRNA(Gln)  (cytoplasm)
   Genes: GLN4 [A0A0X8HQI7_9SACH]

7. glutamyl-tRNA synthetase, EC 6.1.1.17
   ATP + L-glutamate + tRNA(Glu) -> AMP + diphosphate + Glu-tRNA(Glu)  (cytoplasm)
   Genes: GUS1 [A0A0X8HW74_9SACH]

8. glutamyl-tRNA synthetase, EC 6.1.1.17
   ATP + L-glutamate + tRNA(Glu) -> AMP + diphosphate + Glu-tRNA(Glu)  (mitochondrion)
   Genes: MSE1 [A0A125RDX3_9SACH]

9. glycyl-tRNA synthetase, EC 6.1.1.14
   ATP + L-glycine + tRNA(Gly) -> AMP + diphosphate + Gly-tRNA(Gly)  (cytoplasm)
   Genes: GRS1 [A0A120K0X2_9SACH] or GRS2 [YPR081C]

10. histidyl-tRNA synthetase, EC 6.1.1.21
   ATP + L-histidine + tRNA(His) -> AMP + diphosphate + His-tRNA(His)  (cytoplasm)
   Genes: HTS1 [A0A109UZB2_9SACH]

11. histidyl-tRNA synthetase, EC 6.1.1.21
   ATP + L-histidine + tRNA(His) -> AMP + diphosphate + His-tRNA(His)  (mitochondrion)
   Genes: HTS1 [A0A109UZB2_9SACH]

12. isoleucyl-tRNA synthetase, EC 6.1.1.5
   ATP + L-isoleucine + tRNA(Ile) -> AMP + diphosphate + Ile-tRNA(Ile)  (cytoplasm)
   Genes: ILS1 [A0A0X8HW71_9SACH]

13. isoleucyl-tRNA synthetase, EC 6.1.1.5
   ATP + L-isoleucine + tRNA(Ile) -> AMP + diphosphate + Ile-tRNA(Ile)  (mitochondrion)
   Genes: ISM1 [A0A109V0B3_9SACH]

14. leucyl-tRNA synthetase, EC 6.1.1.4
   ATP + L-leucine + tRNA(Leu) -> AMP + diphosphate + Leu-tRNA(Leu)  (cytoplasm)
   Genes: CDC60 [A0A0X8HTI0_9SACH]

15. leucyl-tRNA synthetase, EC 6.1.1.4
   ATP + L-leucine + tRNA(Leu) -> AMP + diphosphate + Leu-tRNA(Leu)  (mitochondrion)
   Genes: NAM2 [A0A0X8HR44_9SACH]

16. lysyl-tRNA synthetase, EC 6.1.1.6
   ATP + L-lysine + tRNA(Lys) -> AMP + diphosphate + Lys-tRNA(Lys)  (mitochondrion)
   Genes: MSK1 [A0A109UYW0_9SACH]

17. methionyl-tRNA synthetase, EC 6.1.1.10
   ATP + L-methionine + tRNA(Met) -> AMP + diphosphate + Met-tRNA(Met)  (cytoplasm)
   Genes: MES1 [A0A109UYH6_9SACH]

18. methionyl-tRNA synthetase, EC 6.1.1.10
   ATP + L-methionine + tRNA(Met) -> AMP + diphosphate + Met-tRNA(Met)  (mitochondrion)
   Genes: MSM1 [A0A0X8HWL6_9SACH]

19. methionyl-tRNA formyltransferase, EC 2.1.2.9
   10-formyl-THF + Met-tRNA(Met) -> fMet-tRNA(fMet) + H+ + THF  (mitochondrion)
   Genes: FMT1 [A0A109UZG9_9SACH]

20. phenylalanyl-tRNA synthetase, EC 6.1.1.20
   ATP + L-phenylalanine + tRNA(Phe) -> AMP + diphosphate + Phe-tRNA(Phe)  (cytoplasm)
   Genes: FRS2 [A0A0X8HRR9_9SACH] and FRS1 [A0A0X8HRR5_9SACH]

21. phenylalanyl-tRNA synthetase, EC 6.1.1.20
   ATP + L-phenylalanine + tRNA(Phe) -> AMP + diphosphate + Phe-tRNA(Phe)  (mitochondrion)
   Genes: MSF1 [YPR047W]

22. prolyl-tRNA synthetase, EC 6.1.1.15
   ATP + L-proline + tRNA(Pro) -> AMP + diphosphate + H+ + Pro-tRNA(Pro)  (cytoplasm)
   Genes: AW171_hschr74157 [A0A120K2N9_9SACH]

23. seryl-tRNA synthetase, EC 6.1.1.11
   ATP + L-serine + tRNA(Ser) -> AMP + diphosphate + Ser-tRNA(Ser)  (cytoplasm)
   Genes: SES1 [A0A0X8HT49_9SACH] or DIA4 [A0A120K2J3_9SACH]

24. threonyl-tRNA synthetase, EC 6.1.1.3
   ATP + L-threonine + tRNA(Thr) -> AMP + diphosphate + Thr-tRNA(Thr)  (cytoplasm)
   Genes: THS1 [A0A0X8HQ78_9SACH]

25. threonyl-tRNA synthetase, EC 6.1.1.3
   ATP + L-threonine + tRNA(Thr) -> AMP + diphosphate + Thr-tRNA(Thr)  (mitochondrion)
   Genes: MST1 [A0A0X8HR40_9SACH]

26. tryptophanyl-tRNA synthetase, EC 6.1.1.2
   ATP + L-tryptophan + tRNA(Trp) -> AMP + diphosphate + Trp-tRNA(Trp)  (cytoplasm)
   Genes: WRS1 [A0A125RDT2_9SACH]

27. tryptophanyl-tRNA synthetase, EC 6.1.1.2
   ATP + L-tryptophan + tRNA(Trp) -> AMP + diphosphate + Trp-tRNA(Trp)  (mitochondrion)
   Genes: MSW1 [A0A125RE17_9SACH]

28. valyl-tRNA synthetase, EC 6.1.1.9
   ATP + L-valine + tRNA(Val) -> AMP + diphosphate + Val-tRNA(Val)  (cytoplasm)
   Genes: VAS1 [A0A109UZV8_9SACH]

29. valyl-tRNA synthetase, EC 6.1.1.9
   ATP + L-valine + tRNA(Val) -> AMP + diphosphate + Val-tRNA(Val)  (mitochondrion)
   Genes: VAS1 [A0A109UZV8_9SACH]

30. alanyl-tRNA synthetase (No1)
   ATP + L-alanine + tRNA(Ala) + 2.3148e-06 prot_A0A0X8HTB1 -> Ala-tRNA(Ala) + AMP + diphosphate  (cytoplasm)
   Genes: ALA1 [A0A0X8HTB1_9SACH]

31. amidase (No1)
   4-guanidinobutanamide + H2O + 2.354e-05 prot_A0A0X8HV37 -> 4-guanidinobutanoic acid + ammonium  (cytoplasm)
   Genes: HER2 [A0A0X8HV37_9SACH]

32. lysyl-tRNA synthetase (No1)
   ATP + L-lysine + tRNA(Lys) + 6.0783e-06 prot_A0A0X8HVR4 -> AMP + diphosphate + Lys-tRNA(Lys)  (cytoplasm)
   Genes: KRS1 [A0A0X8HVR4_9SACH]

33. tyrosyl-tRNA synthetase (No1)
   ATP + L-tyrosine + tRNA(Tyr) + 6.0386e-05 prot_A0A0X8HWK0 -> AMP + diphosphate + Tyr-tRNA(Tyr)  (cytoplasm)
   Genes: TYS1 [A0A0X8HWK0_9SACH]

34. tyrosyl-tRNA synthetase (No1)
   ATP [mitochondrion] + L-tyrosine [mitochondrion] + tRNA(Tyr) [mitochondrion] + 6.0386e-05 prot_A0A109UZ74 [cytoplasm] -> AMP [mitochondrion] + diphosphate [mitochondrion] + Tyr-tRNA(Tyr) [mitochondrion]
   Genes: MSY1 [A0A109UZ74_9SACH]